Organism: Actinoplanes friuliensis DSM 7358. Proteins placed by automatic annotation (unreviewed entries).

Sub-pathway: XMP from IMP
Step 1 of 1: IMP dehydrogenase (EC 1.1.1.205). Genes: guaB (AFR_04950, U5VR04)
  IMP + NAD(+) + H2O = XMP + NADH + H(+) [RHEA:11708]

Pathway: XMP biosynthesis via de novo pathway (purine metabolism) in Actinoplanes friuliensis DSM 7358.
